Acylcarnitine 12-Methylheptadecanoylcarnitine (SMP0123674, PW125130)

Organism: Homo sapiens
Category: Metabolite Pathway / Metabolic

Reactions among these elements:
1. Malonyl-CoA => Acetyl-CoA + Carbon dioxide; catalysed by Malonyl-CoA decarboxylase, mitochondrial (MLYCD)
2. Acetyl-CoA + L-Carnitine <=> L-Acetylcarnitine + Coenzyme A; catalysed by Carnitine O-acetyltransferase (CRAT)
3. L-Acetylcarnitine + L-Carnitine => Acetyl-CoA + Coenzyme A; catalysed by Carnitine O-acetyltransferase (CRAT)
4. Acetyl-CoA => Malonyl-CoA; catalysed by Acetyl-CoA carboxylase 1 (ACACA)

Proteins:
Carnitine O-palmitoyltransferase 1, liver isoform (CPT1A, P50416); Long-chain fatty acid transport protein 1 (SLC27A1, Q6PCB7); Mitochondrial carnitine/acylcarnitine carrier protein (SLC25A20, O43772); Long-chain-fatty-acid--CoA ligase 1 (ACSL1, P33121); Acetyl-CoA carboxylase 1 (ACACA, Q13085); Malonyl-CoA decarboxylase, mitochondrial (MLYCD, O95822); Carnitine O-palmitoyltransferase 2, mitochondrial (CPT2, P23786); Carnitine O-acetyltransferase (CRAT, P43155); Transporter

Genes in the diagram:
SLC22A5

Compounds and other labels in the diagram:
Acetyl-CoA; Adenosine monophosphate; Adenosine triphosphate; Biotin; Carbon dioxide; Coenzyme A; Fatty Acids; L-Acetylcarnitine; L-Carnitine; Magnesium; Malonyl-CoA; Manganese; Pyrophosphate

Description:
12-Methylheptadecanoylcarnitine is an acylcarnitine. The general role of acylcarnitines is to transport acyl-groups, organic acids and fatty acids, from the cytoplasm into the mitochondria so that they can be broken down to produce energy. As part of this process, 12-methylheptadecanoic acid is first transported into the cell via the long-chain fatty acid transport protein 1 (FATP1). Once inside the cell it undergoes a reaction to form an acyl-CoA derivative called 12-methylheptadecanoyl-CoA. This reaction is facilitated by the long-chain fatty-acid CoA ligase 1 protein, which adds a CoA moiety to appropriate acyl groups. Many acyl-CoA groups will then further react with other zwitterionic compounds such as carnitine (to form acylcarnitines) and amino acids (to form acyl amides). The carnitine needed to form acylcarnitines inside the cell is transported into the cell by the organic cation/carnitine transporter 2. In forming an acylcarnitine derivative, 12-methylheptadecanoyl-CoA reacts with L-carnitine to form 12-methylheptadecanoylcarnitine. This reaction is catalyzed by carnitine O-palmitoyltransferase. This enzyme resides in the mitochondrial outer membrane. While this reaction takes place, the 12-methylheptadecanoylcarnitine is moved into the mitochondrial intermembrane space. Following the reaction, the newly synthesized acylcarnitine is transported into the mitochondrial matrix by a mitochondrial carnitine/acylcarnitine carrier protein found in the mitochondrial inner membrane. Once in the matrix, 12-methylheptadecanoylcarnitine can react with the carnitine O-palmitoyltransferase 2 enzyme found in the mitochondrial inner membrane to once again form 12-methylheptadecanoyl-CoA and L-carnitine. 12-Methylheptadecanoyl-CoA then enters into the mitochondrial beta-oxidation pathway to form aceytl-CoA. Acetyl-CoA can go on to enter the TCA cycle, or it can react with L-carnitine to form L-acetylcarnitine in a reaction catalyzed by Carnitine O-acetyltransferase. This reaction can occur in both directions, and L-acetylcarnitine and CoA can react to form acetyl-CoA and L-carnitine in certain circumstances. Finally, acetyl-CoA in the cytosol can be catalyzed by acetyl-CoA carboxylase 1 to form malonyl-CoA, which inhibits the action of carnitine O-palmitoyltransferase 1, thereby preventing 12-methylheptadecanoylcarnitine from forming and thereby preventing it from being transported into the mitochondria.

References:
PMID 1607358, PMID 8584017, PMID 14702039, PMID 12189492, PMID 7892212